One subsystem of AGORA2 Fusicatenibacter saccharivorans ERR1022437, a genome-scale metabolic model of Fusicatenibacter saccharivorans ERR1022437, version 2.01: 7 reactions and 4 genes.

- 5-amino-1-(5-phospho-D-ribosyl)imidazole-4-carboxylate + H+ → 5-amino-1-(5-phospho-D-ribosyl)imidazole + CO2 in the cytosol. 5aizc decarboxylase (EC 4.1.1.21), encoded by (unknown gene and ERR1022437.contigs.RAST.CDS.2727) or ERR1022437.contigs.RAST.CDS.2727.
- 2-deoxyadenosine + phosphate ⇌ 2-Deoxy-D-ribose 1-phosphate + Adenine in the cytosol. Purine-Nucleoside Phosphorylase (Deoxyadenosine) (EC 2.4.2.1), encoded by ERR1022437.contigs.RAST.CDS.1181.
- Deoxyguanosine + phosphate ⇌ 2-Deoxy-D-ribose 1-phosphate + Guanine in the cytosol. Purine-Nucleoside Phosphorylase (Deoxyguanosine) (EC 2.4.2.1, 2.4.2.4), encoded by ERR1022437.contigs.RAST.CDS.1181.
- Deoxyinosine + phosphate ⇌ 2-Deoxy-D-ribose 1-phosphate + Hypoxanthine in the cytosol. Purine-Nucleoside Phosphorylase (Deoxyinosine) (EC 2.4.2.1, 2.4.2.4), encoded by ERR1022437.contigs.RAST.CDS.1181.
- Inosine + phosphate ⇌ Hypoxanthine + alpha-D-Ribose 1-phosphate in the cytosol. Purine-Nucleoside Phosphorylase (Inosine) (EC 2.4.2.1, 2.4.2.15), encoded by ERR1022437.contigs.RAST.CDS.1181.
- Guanosine + phosphate ⇌ Guanine + alpha-D-Ribose 1-phosphate in the cytosol. Purine-Nucleoside Phosphorylase (Guanosine) (EC 2.4.2.1, 2.4.2.15), encoded by ERR1022437.contigs.RAST.CDS.1181.
- Diphosphate + Xanthosine 5-phosphate ⇌ 5-Phospho-alpha-D-ribose 1-diphosphate + Xanthine in the cytosol. Xanthine phosphoribosyltransferase, reversible (EC 2.4.2.22, 2.4.2.8), encoded by ERR1022437.contigs.RAST.CDS.1627 or ERR1022437.contigs.RAST.CDS.1620.

Subsystem: Purine catabolism